AGORA2 Alistipes senegalensis JC50: Drug metabolism (part 1 of 3)
Organism: Alistipes senegalensis JC50
348 reactions and 6 genes.

reaction | equation | compartment | EC | gene rule | PMID
1HIBUP_S_GLCAASE: 1-hydroxy S-ibuprofen beta-glucuronidase | 1-hydroxy S-ibuprofen-glucuronide + H2O => 1-hydroxy S-ibuprofen + D-glucuronate + H+ | cytosol | - | 1033732.3.2842_56.peg or 1033732.3.409_56.peg or 1033732.3.834_56.peg | -
1HIBUP_S_GLCAASEepp: 1-hydroxy S-ibuprofen beta-glucuronidase  extracellular, periplasmatic | 1-hydroxy S-ibuprofen-glucuronide + H2O => 1-hydroxy S-ibuprofen + D-glucuronate + H+ | periplasm | - | - | -
1HMDGLUC_GLCAASE: 1-OH-midazolam-glucuronide beta-glucuronidase | 1-OH-midazolam-glucuronide + H2O => 1-OH-midazolam + D-glucuronate | cytosol | - | 1033732.3.2842_56.peg or 1033732.3.409_56.peg or 1033732.3.834_56.peg | -
1HMDGLUC_GLCAASEepp: 1-OH-midazolam-glucuronide beta-glucuronidase  extracellular, periplasmatic | 1-OH-midazolam-glucuronide + H2O => 1-OH-midazolam + D-glucuronate | periplasm | - | - | -
2HATVACIDGLUC_GLCAASE: 2-hydroxy-atorvastatin-acyl-glucuronide beta-glucuronidase | 2-hydroxy-atorvastatin-acyl-glucuronide + H2O => 2-hydroxy-atorvastatin-acid / ortho-hydroxy-atorvastatin acid + D-glucuronate + H+ | cytosol | - | 1033732.3.2842_56.peg or 1033732.3.409_56.peg or 1033732.3.834_56.peg | -
2HATVACIDGLUC_GLCAASEepp: 2-hydroxy-atorvastatin-acyl-glucuronide beta-glucuronidase  extracellular, periplasmatic | 2-hydroxy-atorvastatin-acyl-glucuronide + H2O => 2-hydroxy-atorvastatin-acid / ortho-hydroxy-atorvastatin acid + D-glucuronate + H+ | periplasm | - | - | -
2HATVLACGLUC_GLCAASE: 2-hydroxy-atorvastatin-lactone-glucuronide beta-glucuronidase | 2-hydroxy-atorvastatin-lactone-glucuronide + H2O => 2-hydroxy-atorvastatin-lactone / ortho-hydroxy-atorvastatin lactone + D-glucuronate | cytosol | - | 1033732.3.2842_56.peg or 1033732.3.409_56.peg or 1033732.3.834_56.peg | -
2HATVLACGLUC_GLCAASEepp: 2-hydroxy-atorvastatin-lactone-glucuronide beta-glucuronidase  extracellular, periplasmatic | 2-hydroxy-atorvastatin-lactone-glucuronide + H2O => 2-hydroxy-atorvastatin-lactone / ortho-hydroxy-atorvastatin lactone + D-glucuronate | periplasm | - | - | -
2HIBUP_S_GLCAASE: 2-hydroxy-S-ibuprofen beta-glucuronidase | 2-hydroxy S-ibuprofen-glucuronide + H2O => 2-hydroxy-S-ibuprofen + D-glucuronate + H+ | cytosol | - | 1033732.3.2842_56.peg or 1033732.3.409_56.peg or 1033732.3.834_56.peg | -
2HIBUP_S_GLCAASEepp: 2-hydroxy-S-ibuprofen beta-glucuronidase  extracellular, periplasmatic | 2-hydroxy S-ibuprofen-glucuronide + H2O => 2-hydroxy-S-ibuprofen + D-glucuronate + H+ | periplasm | - | - | -
2OH_CBZ_GLC_GLCAASE: 2-Hydroxy Carbamazepine Glucuronide beta-glucuronidase | 2-Hydroxy Carbamazepine Glucuronide + H2O => 2-Hydroxycarbamazepine + D-glucuronate | cytosol | - | 1033732.3.2842_56.peg or 1033732.3.409_56.peg or 1033732.3.834_56.peg | -
2OH_CBZ_GLC_GLCAASEepp: 2-Hydroxy Carbamazepine Glucuronide beta-glucuronidase  extracellular, periplasmatic | 2-Hydroxy Carbamazepine Glucuronide + H2O => 2-Hydroxycarbamazepine + D-glucuronate | periplasm | - | - | -
2OH_MTZ_GLC_GLCAASE: 2-Hydroxymetronidazole Glucuronide beta-glucuronidase | 2-Hydroxymetronidazole Glucuronide + H2O => 2-Hydroxymetronidazole + D-glucuronate | cytosol | - | 1033732.3.2842_56.peg or 1033732.3.409_56.peg or 1033732.3.834_56.peg | -
2OH_MTZ_GLC_GLCAASEepp: 2-Hydroxymetronidazole Glucuronide beta-glucuronidase  extracellular, periplasmatic | 2-Hydroxymetronidazole Glucuronide + H2O => 2-Hydroxymetronidazole + D-glucuronate | periplasm | - | - | -
3HIBUP_S_GLCAASE: 3-hydroxy S-ibuprofen beta-glucuronidase | 3-hydroxy S-ibuprofen-glucuronide + H2O => 3-hydroxy S-ibuprofen + D-glucuronate + H+ | cytosol | - | 1033732.3.2842_56.peg or 1033732.3.409_56.peg or 1033732.3.834_56.peg | -
3HIBUP_S_GLCAASEepp: 3-hydroxy S-ibuprofen beta-glucuronidase  extracellular, periplasmatic | 3-hydroxy S-ibuprofen-glucuronide + H2O => 3-hydroxy S-ibuprofen + D-glucuronate + H+ | periplasm | - | - | -
3OH_CBZ_GLC_GLCAASE: 3-Hydroxy Carbamazepine Glucuronide beta-glucuronidase | 3-Hydroxy Carbamazepine Glucuronide + H2O => 3-Hydroxycarbamazepine + D-glucuronate | cytosol | - | 1033732.3.2842_56.peg or 1033732.3.409_56.peg or 1033732.3.834_56.peg | -
3OH_CBZ_GLC_GLCAASEepp: 3-Hydroxy Carbamazepine Glucuronide beta-glucuronidase  extracellular, periplasmatic | 3-Hydroxy Carbamazepine Glucuronide + H2O => 3-Hydroxycarbamazepine + D-glucuronate | periplasm | - | - | -
3OH_DLOR_GLC_GLCAASE: 3-Hydroxydesloratadine Glucuronide beta-glucuronidase | 3-Hydroxydesloratadine Glucuronide + H2O => 3-Hydroxydesloratadine + D-glucuronate | cytosol | - | 1033732.3.2842_56.peg or 1033732.3.409_56.peg or 1033732.3.834_56.peg | -
3OH_DLOR_GLC_GLCAASEepp: 3-Hydroxydesloratadine Glucuronide beta-glucuronidase  extracellular, periplasmatic | 3-Hydroxydesloratadine Glucuronide + H2O => 3-Hydroxydesloratadine + D-glucuronate | periplasm | - | - | -
3OH_MDEA_GLC_GLCAASE: 3-Hydroxy N-Desethylamiodarone Glucuronide (3-Hydroxy_MDEA_Glc) (M15) beta-glucuronidase | 3-Hydroxy N-Desethylamiodarone Glucuronide (3-Hydroxy_MDEA_Glc) (M15) + H2O => 3-Hydroxy N-Desethylamiodarone (3-Hydroxy_MDEA) (M8) + D-glucuronate | cytosol | - | 1033732.3.2842_56.peg or 1033732.3.409_56.peg or 1033732.3.834_56.peg | -
3OH_MDEA_GLC_GLCAASEepp: 3-Hydroxy N-Desethylamiodarone Glucuronide (3-Hydroxy_MDEA_Glc) (M15) beta-glucuronidase  extracellular, periplasmatic | 3-Hydroxy N-Desethylamiodarone Glucuronide (3-Hydroxy_MDEA_Glc) (M15) + H2O => 3-Hydroxy N-Desethylamiodarone (3-Hydroxy_MDEA) (M8) + D-glucuronate | periplasm | - | - | -
3OH_MXN_GLC_GLCAASE: 3-Hydroxymorphinan O-Glucuronide beta-glucuronidase | 3-Hydroxymorphinan O-Glucuronide + H2O => 3-Hydroxymorphinan + D-glucuronate | cytosol | - | 1033732.3.2842_56.peg or 1033732.3.409_56.peg or 1033732.3.834_56.peg | -
3OH_MXN_GLC_GLCAASEepp: 3-Hydroxymorphinan O-Glucuronide beta-glucuronidase  extracellular, periplasmatic | 3-Hydroxymorphinan O-Glucuronide + H2O => 3-Hydroxymorphinan + D-glucuronate | periplasm | - | - | -
4DH_TPNO_1GLC_GLCAASE: 4-Dehydroxytempol 1-O-Glucuronide beta-glucuronidase | 4-Dehydroxytempol 1-O-Glucuronide + H2O => 4-Dehydroxytempol + D-glucuronate + H+ | cytosol | - | 1033732.3.2842_56.peg or 1033732.3.409_56.peg or 1033732.3.834_56.peg | -
4DH_TPNO_1GLC_GLCAASEepp: 4-Dehydroxytempol 1-O-Glucuronide beta-glucuronidase  extracellular, periplasmatic | 4-Dehydroxytempol 1-O-Glucuronide + H2O => 4-Dehydroxytempol + D-glucuronate + H+ | periplasm | - | - | -
4HMDGLUC_GLCAASE: 4-OH-midazolam-glucuronide beta-glucuronidase | 4-OH-midazolam-glucuronide + H2O => 4-OH-midazolam + D-glucuronate | cytosol | - | 1033732.3.2842_56.peg or 1033732.3.409_56.peg or 1033732.3.834_56.peg | -
4HMDGLUC_GLCAASEepp: 4-OH-midazolam-glucuronide beta-glucuronidase  extracellular, periplasmatic | 4-OH-midazolam-glucuronide + H2O => 4-OH-midazolam + D-glucuronate | periplasm | - | - | -
4OH_DCF_GLC_GLCAASE: 4-Hydroxydiclofenac Glucuronide beta-glucuronidase | 4-Hydroxydiclofenac Glucuronide + H2O => 4-Hydroxydiclofenac + D-glucuronate + H+ | cytosol | - | 1033732.3.2842_56.peg or 1033732.3.409_56.peg or 1033732.3.834_56.peg | -
4OH_DCF_GLC_GLCAASEepp: 4-Hydroxydiclofenac Glucuronide beta-glucuronidase  extracellular, periplasmatic | 4-Hydroxydiclofenac Glucuronide + H2O => 4-Hydroxydiclofenac + D-glucuronate + H+ | periplasm | - | - | -
4OH_KP_GLC_GLCAASE: 4-Hydroxybenzyl Ketoprofen Glucuronide beta-glucuronidase | 4-Hydroxybenzyl Ketoprofen Glucuronide + H2O => 4-Hydroxybenzyl Ketoprofen + D-glucuronate + H+ | cytosol | - | 1033732.3.2842_56.peg or 1033732.3.409_56.peg or 1033732.3.834_56.peg | -
4OH_KP_GLC_GLCAASEepp: 4-Hydroxybenzyl Ketoprofen Glucuronide beta-glucuronidase  extracellular, periplasmatic | 4-Hydroxybenzyl Ketoprofen Glucuronide + H2O => 4-Hydroxybenzyl Ketoprofen + D-glucuronate + H+ | periplasm | - | - | -
4OH_LEVOLE_GLC_GLCAASE: 4-Hydroxy Levamisole Glucuronide beta-glucuronidase | 4-Hydroxy Levamisole Glucuronide + H2O => 4-Hydroxy Levamisole (M1) + D-glucuronate | cytosol | - | 1033732.3.2842_56.peg or 1033732.3.409_56.peg or 1033732.3.834_56.peg | -
4OH_LEVOLE_GLC_GLCAASEepp: 4-Hydroxy Levamisole Glucuronide beta-glucuronidase  extracellular, periplasmatic | 4-Hydroxy Levamisole Glucuronide + H2O => 4-Hydroxy Levamisole (M1) + D-glucuronate | periplasm | - | - | -
4OH_METH_GLC_GLCAASE: 4-Hydroxymethamphetamine Glucuronide beta-glucuronidase | 4-Hydroxymethamphetamine Glucuronide + H2O => 4-Hydroxymethamphetamine + D-glucuronate + H+ | cytosol | - | 1033732.3.2842_56.peg or 1033732.3.409_56.peg or 1033732.3.834_56.peg | -
4OH_METH_GLC_GLCAASEepp: 4-Hydroxymethamphetamine Glucuronide beta-glucuronidase  extracellular, periplasmatic | 4-Hydroxymethamphetamine Glucuronide + H2O => 4-Hydroxymethamphetamine + D-glucuronate + H+ | periplasm | - | - | -
4OH_PROPL_GLC_GLCAASE: 4-Hydroxypropranolol Glucuronide beta-glucuronidase | 4-Hydroxypropranolol Glucuronide + H2O => 4-Hydroxypropanolol + D-glucuronate | cytosol | - | 1033732.3.2842_56.peg or 1033732.3.409_56.peg or 1033732.3.834_56.peg | -
4OH_PROPL_GLC_GLCAASEepp: 4-Hydroxypropranolol Glucuronide beta-glucuronidase  extracellular, periplasmatic | 4-Hydroxypropranolol Glucuronide + H2O => 4-Hydroxypropanolol + D-glucuronate | periplasm | - | - | -
4OH_TRZ_GLC_GLCAASE: 4-Hydroxy Triazolam Glucuronide beta-glucuronidase | 4-Hydroxy Triazolam Glucuronide + H2O => 4-Hydroxytriazolam + D-glucuronate | cytosol | - | 1033732.3.2842_56.peg or 1033732.3.409_56.peg or 1033732.3.834_56.peg | -
4OH_TRZ_GLC_GLCAASEepp: 4-Hydroxy Triazolam Glucuronide beta-glucuronidase  extracellular, periplasmatic | 4-Hydroxy Triazolam Glucuronide + H2O => 4-Hydroxytriazolam + D-glucuronate | periplasm | - | - | -
4OH_VCZ_GLC_GLCAASE: 4-Hydroxyvoriconazole Glucuronide beta-glucuronidase | 4-Hydroxyvoriconazole Glucuronide + H2O => 4-Hydroxyvoriconazole + D-glucuronate + H+ | cytosol | - | 1033732.3.2842_56.peg or 1033732.3.409_56.peg or 1033732.3.834_56.peg | -
4OH_VCZ_GLC_GLCAASEepp: 4-Hydroxyvoriconazole Glucuronide beta-glucuronidase  extracellular, periplasmatic | 4-Hydroxyvoriconazole Glucuronide + H2O => 4-Hydroxyvoriconazole + D-glucuronate + H+ | periplasm | - | - | -
5OHFVSGLU_GLCAASE: 5-hydroxy-fluvastatin-glucuronide beta-glucuronidase | 5-hydroxy-fluvastatin-glucuronide + H2O => 5-hydroxy-fluvastatin + D-glucuronate | cytosol | - | 1033732.3.2842_56.peg or 1033732.3.409_56.peg or 1033732.3.834_56.peg | -
5OHFVSGLU_GLCAASEepp: 5-hydroxy-fluvastatin-glucuronide beta-glucuronidase  extracellular, periplasmatic | 5-hydroxy-fluvastatin-glucuronide + H2O => 5-hydroxy-fluvastatin + D-glucuronate | periplasm | - | - | -
5OH_SULFP_GLC_GLCAASE: 5-Hydroxy-Sulfapyridine-O-Glucuronide beta-glucuronidase | 5-Hydroxy-Sulfapyridine-O-Glucuronide + H2O => 5-Hydroxy-Sulfapyridine + D-glucuronate + H+ | cytosol | - | 1033732.3.2842_56.peg or 1033732.3.409_56.peg or 1033732.3.834_56.peg | -
5OH_SULFP_GLC_GLCAASEepp: 5-Hydroxy-Sulfapyridine-O-Glucuronide beta-glucuronidase  extracellular, periplasmatic | 5-Hydroxy-Sulfapyridine-O-Glucuronide + H2O => 5-Hydroxy-Sulfapyridine + D-glucuronate + H+ | periplasm | - | - | -
6BHGLZGLC_GLCAASE: 6-beta-OH-gliclazide-glucuronide beta-glucuronidase | 6-beta-OH-gliclazide-glucuronide + H2O => 6-beta-OH-gliclazide + D-glucuronate | cytosol | - | 1033732.3.2842_56.peg or 1033732.3.409_56.peg or 1033732.3.834_56.peg | -
6BHGLZGLC_GLCAASEepp: 6-beta-OH-gliclazide-glucuronide beta-glucuronidase  extracellular, periplasmatic | 6-beta-OH-gliclazide-glucuronide + H2O => 6-beta-OH-gliclazide + D-glucuronate | periplasm | - | - | -
6OHFVSGLU_GLCAASE: 6-hydroxy-fluvastatin-glucuronide beta-glucuronidase | 6-hydroxy-fluvastatin-glucuronide + H2O => 6-hydroxy-fluvastatin + D-glucuronate | cytosol | - | 1033732.3.2842_56.peg or 1033732.3.409_56.peg or 1033732.3.834_56.peg | -
6OHFVSGLU_GLCAASEepp: 6-hydroxy-fluvastatin-glucuronide beta-glucuronidase  extracellular, periplasmatic | 6-hydroxy-fluvastatin-glucuronide + H2O => 6-hydroxy-fluvastatin + D-glucuronate | periplasm | - | - | -
7BHGLZ_GLCAASE: 7-beta-OH-gliclazide beta-glucuronidase | 7-beta-OH-gliclazide-glucuronide + H2O => 7-beta-OH-gliclazide + D-glucuronate | cytosol | - | 1033732.3.2842_56.peg or 1033732.3.409_56.peg or 1033732.3.834_56.peg | -
7BHGLZ_GLCAASEepp: 7-beta-OH-gliclazide beta-glucuronidase  extracellular, periplasmatic | 7-beta-OH-gliclazide-glucuronide + H2O => 7-beta-OH-gliclazide + D-glucuronate | periplasm | - | - | -
7OH_EFV_GLC_GLCAASE: 7-hydroxy-Efavirenz Glucuronide beta-glucuronidase | 7-hydroxy-Efavirenz Glucuronide + H2O => 7-hydroxy-Efavirenz + D-glucuronate + H+ | cytosol | - | 1033732.3.2842_56.peg or 1033732.3.409_56.peg or 1033732.3.834_56.peg | -
7OH_EFV_GLC_GLCAASEepp: 7-hydroxy-Efavirenz Glucuronide beta-glucuronidase  extracellular, periplasmatic | 7-hydroxy-Efavirenz Glucuronide + H2O => 7-hydroxy-Efavirenz + D-glucuronate + H+ | periplasm | - | - | -
814DIOH_EFV_GLC_GLCAASE: 8 14-Dihydroxyefavirenz Glucuronide beta-glucuronidase | 8,14-Dihydroxyefavirenz Glucuronide + H2O => 8,14-Dihydroxyefavirenz + D-glucuronate + H+ | cytosol | - | 1033732.3.2842_56.peg or 1033732.3.409_56.peg or 1033732.3.834_56.peg | -
814DIOH_EFV_GLC_GLCAASEepp: 8 14-Dihydroxyefavirenz Glucuronide beta-glucuronidase  extracellular, periplasmatic | 8,14-Dihydroxyefavirenz Glucuronide + H2O => 8,14-Dihydroxyefavirenz + D-glucuronate + H+ | periplasm | - | - | -
8OH_EFV_GLC_GLCAASE: 8-hydroxy-Efavirenz Glucuronide beta-glucuronidase | 8-hydroxy-Efavirenz Glucuronide + H2O => 8-hydroxy-Efavirenz + D-glucuronate + H+ | cytosol | - | 1033732.3.2842_56.peg or 1033732.3.409_56.peg or 1033732.3.834_56.peg | -
8OH_EFV_GLC_GLCAASEepp: 8-hydroxy-Efavirenz Glucuronide beta-glucuronidase  extracellular, periplasmatic | 8-hydroxy-Efavirenz Glucuronide + H2O => 8-hydroxy-Efavirenz + D-glucuronate + H+ | periplasm | - | - | -
ACMPGLU_GLCAASE: Acetaminophen glucuronide beta-glucuronidase | Acetaminophen glucuronide + H2O => acetaminophen/ paracetamol + D-glucuronate | cytosol | - | 1033732.3.2842_56.peg or 1033732.3.409_56.peg or 1033732.3.834_56.peg | -
ACMPGLU_GLCAASEepp: Acetaminophen glucuronide beta-glucuronidase  extracellular, periplasmatic | Acetaminophen glucuronide + H2O => acetaminophen/ paracetamol + D-glucuronate | periplasm | - | - | -
ACMP_GLC_GLCAASE: Acetaminophen Glucuronide beta-glucuronidase | Acetaminophen Glucuronide + H2O => acetaminophen/ paracetamol + D-glucuronate | cytosol | - | 1033732.3.2842_56.peg or 1033732.3.409_56.peg or 1033732.3.834_56.peg | -
ACMP_GLC_GLCAASEepp: Acetaminophen Glucuronide beta-glucuronidase  extracellular, periplasmatic | Acetaminophen Glucuronide + H2O => acetaminophen/ paracetamol + D-glucuronate | periplasm | - | - | -
AC_AMN_B_GLY_GLC_GLCAASE: Acetyl 4-Aminobenzoylglycine Glucuronide beta-glucuronidase | Acetyl 4-Aminobenzoylglycine Glucuronide + H2O => Acetyl 4-Aminobenzoylglycine + D-glucuronate | cytosol | - | 1033732.3.2842_56.peg or 1033732.3.409_56.peg or 1033732.3.834_56.peg | -
AC_AMN_B_GLY_GLC_GLCAASEepp: Acetyl 4-Aminobenzoylglycine Glucuronide beta-glucuronidase  extracellular, periplasmatic | Acetyl 4-Aminobenzoylglycine Glucuronide + H2O => Acetyl 4-Aminobenzoylglycine + D-glucuronate | periplasm | - | - | -
ALKP_R788: Alkaline Phosphatase (Fostamatinib) | O2 + R788 (Fostamatinib) => CO2 + H+ + phosphate + R406 | cytosol | - | 1033732.3.2779.peg | -
ALPZ_4OH_GLC_GLCAASE: 4-Hydroxyalprazolam Glucuronide beta-glucuronidase | 4-Hydroxyalprazolam Glucuronide + H2O => 4-Hydroxyalprazolam + D-glucuronate | cytosol | - | 1033732.3.2842_56.peg or 1033732.3.409_56.peg or 1033732.3.834_56.peg | -
ALPZ_4OH_GLC_GLCAASEepp: 4-Hydroxyalprazolam Glucuronide beta-glucuronidase  extracellular, periplasmatic | 4-Hydroxyalprazolam Glucuronide + H2O => 4-Hydroxyalprazolam + D-glucuronate | periplasm | - | - | -
ALPZ_AOH_GLC_GLCAASE: Alpha-Hydroxyalprazolam Glucuronide beta-glucuronidase | Alpha-Hydroxyalprazolam Glucuronide + H2O => Alpha-Hydroxyalprazolam + D-glucuronate | cytosol | - | 1033732.3.2842_56.peg or 1033732.3.409_56.peg or 1033732.3.834_56.peg | -
ALPZ_AOH_GLC_GLCAASEepp: Alpha-Hydroxyalprazolam Glucuronide beta-glucuronidase  extracellular, periplasmatic | Alpha-Hydroxyalprazolam Glucuronide + H2O => Alpha-Hydroxyalprazolam + D-glucuronate | periplasm | - | - | -
AM14_GLC_GLCAASE: Desmethylalfentanil Glucuronide (AM14 Glucuronide) beta-glucuronidase | Desmethylalfentanil Glucuronide (AM14 Glucuronide) + H2O => Desmethylalfentanil (AM14) + D-glucuronate + H+ | cytosol | - | 1033732.3.2842_56.peg or 1033732.3.409_56.peg or 1033732.3.834_56.peg | -
AM14_GLC_GLCAASEepp: Desmethylalfentanil Glucuronide (AM14 Glucuronide) beta-glucuronidase  extracellular, periplasmatic | Desmethylalfentanil Glucuronide (AM14 Glucuronide) + H2O => Desmethylalfentanil (AM14) + D-glucuronate + H+ | periplasm | - | - | -
AM1CGLC_GLCAASE: AM1c-glucuronide (cyclosporine) beta-glucuronidase | AM1c-glucuronide (cyclosporine) + H2O => AM1c (cyclosporine) + D-glucuronate | cytosol | - | 1033732.3.2842_56.peg or 1033732.3.409_56.peg or 1033732.3.834_56.peg | -
AM1CGLC_GLCAASEepp: AM1c-glucuronide (cyclosporine) beta-glucuronidase  extracellular, periplasmatic | AM1c-glucuronide (cyclosporine) + H2O => AM1c (cyclosporine) + D-glucuronate | periplasm | - | - | -
AM5_GLC_GLCAASE: N-(4-Hydroxyphenyl)Propanamide Glucuronide (AM5 Glucuronide) beta-glucuronidase | N-(4-Hydroxyphenyl)Propanamide Glucuronide (AM5 Glucuronide) + H2O => N-(4-Hydroxyphenyl)Propanamide (AM5) + D-glucuronate + H+ | cytosol | - | 1033732.3.2842_56.peg or 1033732.3.409_56.peg or 1033732.3.834_56.peg | -
AM5_GLC_GLCAASEepp: N-(4-Hydroxyphenyl)Propanamide Glucuronide (AM5 Glucuronide) beta-glucuronidase  extracellular, periplasmatic | N-(4-Hydroxyphenyl)Propanamide Glucuronide (AM5 Glucuronide) + H2O => N-(4-Hydroxyphenyl)Propanamide (AM5) + D-glucuronate + H+ | periplasm | - | - | -
AM6_GLC_GLCAASE: Desmethylnoralfentanil Glucuronide (AM6 Glucuronide) beta-glucuronidase | Desmethylnoralfentanil Glucuronide (AM6 Glucuronide) + H2O => Desmethylnoralfentanil (AM6) + D-glucuronate + H+ | cytosol | - | 1033732.3.2842_56.peg or 1033732.3.409_56.peg or 1033732.3.834_56.peg | -
AM6_GLC_GLCAASEepp: Desmethylnoralfentanil Glucuronide (AM6 Glucuronide) beta-glucuronidase  extracellular, periplasmatic | Desmethylnoralfentanil Glucuronide (AM6 Glucuronide) + H2O => Desmethylnoralfentanil (AM6) + D-glucuronate + H+ | periplasm | - | - | -
AMIO_C_GLC_GLCAASE: Carboxylamiodarone Glucuronide (M19) beta-glucuronidase | Carboxylamiodarone Glucuronide (M19) + H2O => Carboxylamiodarone (M12) + D-glucuronate + H+ | cytosol | - | 1033732.3.2842_56.peg or 1033732.3.409_56.peg or 1033732.3.834_56.peg | -
AMIO_C_GLC_GLCAASEepp: Carboxylamiodarone Glucuronide (M19) beta-glucuronidase  extracellular, periplasmatic | Carboxylamiodarone Glucuronide (M19) + H2O => Carboxylamiodarone (M12) + D-glucuronate + H+ | periplasm | - | - | -
AMIO_GLC_GLCAASE: Amiodarone Glucuronide (M16) beta-glucuronidase | Amiodarone Glucuronide (M16) + H2O => Amiodarone + D-glucuronate + H+ | cytosol | - | 1033732.3.2842_56.peg or 1033732.3.409_56.peg or 1033732.3.834_56.peg | -
AMIO_GLC_GLCAASEepp: Amiodarone Glucuronide (M16) beta-glucuronidase  extracellular, periplasmatic | Amiodarone Glucuronide (M16) + H2O => Amiodarone + D-glucuronate + H+ | periplasm | - | - | -
AMNTD_M6_GLC_GLCAASE: Amantadine M6 Glucuronide beta-glucuronidase | Amantadine M6 Glucuronide + H2O => Oxidation Product Of M3 M6 + D-glucuronate | cytosol | - | 1033732.3.2842_56.peg or 1033732.3.409_56.peg or 1033732.3.834_56.peg | -
AMNTD_M6_GLC_GLCAASEepp: Amantadine M6 Glucuronide beta-glucuronidase  extracellular, periplasmatic | Amantadine M6 Glucuronide + H2O => Oxidation Product Of M3 M6 + D-glucuronate | periplasm | - | - | -
AMN_B_GLY_GLC_GLCAASE: 4-Aminobenzoylglycine Glucuronide beta-glucuronidase | 4-Aminobenzoylglycine Glucuronide + H2O => 4-Aminobenzoylglycine + D-glucuronate | cytosol | - | 1033732.3.2842_56.peg or 1033732.3.409_56.peg or 1033732.3.834_56.peg | -
AMN_B_GLY_GLC_GLCAASEepp: 4-Aminobenzoylglycine Glucuronide beta-glucuronidase  extracellular, periplasmatic | 4-Aminobenzoylglycine Glucuronide + H2O => 4-Aminobenzoylglycine + D-glucuronate | periplasm | - | - | -
ATVACYLGLUC_GLCAASE: atorvastatin-acyl-glucuronide / G2 beta-glucuronidase | atorvastatin-acyl-glucuronide / G2 => atorvastatin-lactone + D-glucuronate | cytosol | - | 1033732.3.2842_56.peg or 1033732.3.409_56.peg or 1033732.3.834_56.peg | -
ATVACYLGLUC_GLCAASEepp: atorvastatin-acyl-glucuronide / G2 beta-glucuronidase  extracellular, periplasmatic | atorvastatin-acyl-glucuronide / G2 => atorvastatin-lactone + D-glucuronate | periplasm | - | - | -
ATVETHGLUC_GLCAASE: atorvastatin-ether-glucuronide -G1 beta-glucuronidase | atorvastatin-ether-glucuronide -G1 + 2 H2O => atorvastatin-acid + 2 D-glucuronate | cytosol | - | 1033732.3.2842_56.peg or 1033732.3.409_56.peg or 1033732.3.834_56.peg | -
ATVETHGLUC_GLCAASEepp: atorvastatin-ether-glucuronide -G1 beta-glucuronidase  extracellular, periplasmatic | atorvastatin-ether-glucuronide -G1 + 2 H2O => atorvastatin-acid + 2 D-glucuronate | periplasm | - | - | -
ATVLACGLUC_GLCAASE: atorvastatin-lactone-ether-glucuronide / G3 beta-glucuronidase | atorvastatin-lactone-ether-glucuronide / G3 + H2O => atorvastatin-lactone + D-glucuronate | cytosol | - | 1033732.3.2842_56.peg or 1033732.3.409_56.peg or 1033732.3.834_56.peg | -
ATVLACGLUC_GLCAASEepp: atorvastatin-lactone-ether-glucuronide / G3 beta-glucuronidase  extracellular, periplasmatic | atorvastatin-lactone-ether-glucuronide / G3 + H2O => atorvastatin-lactone + D-glucuronate | periplasm | - | - | -
BHPM_GLC_GLCAASE: Bis-(P-Hydroxy-Phenyl)-Pyridyl-2-Methane Glucuronide beta-glucuronidase | Bis-(P-Hydroxy-Phenyl)-Pyridyl-2-Methane Glucuronide + H2O => (Bis-(P-Hydroxyphenyl)-Pyridyl-2-Methane + D-glucuronate + H+ | cytosol | - | 1033732.3.2842_56.peg or 1033732.3.409_56.peg or 1033732.3.834_56.peg | -
BHPM_GLC_GLCAASEepp: Bis-(P-Hydroxy-Phenyl)-Pyridyl-2-Methane Glucuronide beta-glucuronidase  extracellular, periplasmatic | Bis-(P-Hydroxy-Phenyl)-Pyridyl-2-Methane Glucuronide + H2O => (Bis-(P-Hydroxyphenyl)-Pyridyl-2-Methane + D-glucuronate + H+ | periplasm | - | - | -
BILR_M10_GLCAASE: BILR M10 beta-glucuronidase | BILR M10 + H2O => BILR 355 + D-glucuronate + H+ | cytosol | - | 1033732.3.2842_56.peg or 1033732.3.409_56.peg or 1033732.3.834_56.peg | -
BILR_M10_GLCAASEepp: BILR M10 beta-glucuronidase  extracellular, periplasmatic | BILR M10 + H2O => BILR 355 + D-glucuronate + H+ | periplasm | - | - | -
BILR_M12_GLCAASE: BILR M12 beta-glucuronidase | BILR M12 + H2O => BILR M7 + D-glucuronate + H+ | cytosol | - | 1033732.3.2842_56.peg or 1033732.3.409_56.peg or 1033732.3.834_56.peg | -
BILR_M12_GLCAASEepp: BILR M12 beta-glucuronidase  extracellular, periplasmatic | BILR M12 + H2O => BILR M7 + D-glucuronate + H+ | periplasm | - | - | -
BILR_M15_GLCAASE: BILR M15 beta-glucuronidase | BILR M15 + H2O => BILR M14 + D-glucuronate + H+ | cytosol | - | 1033732.3.2842_56.peg or 1033732.3.409_56.peg or 1033732.3.834_56.peg | -
BILR_M15_GLCAASEepp: BILR M15 beta-glucuronidase  extracellular, periplasmatic | BILR M15 + H2O => BILR M14 + D-glucuronate + H+ | periplasm | - | - | -
BILR_M16_GLCAASE: BILR M16 beta-glucuronidase | BILR M16 + H2O => BILR 355 + D-glucuronate + H+ | cytosol | - | 1033732.3.2842_56.peg or 1033732.3.409_56.peg or 1033732.3.834_56.peg | -
BILR_M16_GLCAASEepp: BILR M16 beta-glucuronidase  extracellular, periplasmatic | BILR M16 + H2O => BILR 355 + D-glucuronate + H+ | periplasm | - | - | -
BSN_GLC_GLCAASE: Bosentan Glucuronide beta-glucuronidase | Bosentan Glucuronide + H2O => Bosentan + D-glucuronate + H+ | cytosol | - | 1033732.3.2842_56.peg or 1033732.3.409_56.peg or 1033732.3.834_56.peg | -
BSN_GLC_GLCAASEepp: Bosentan Glucuronide beta-glucuronidase  extracellular, periplasmatic | Bosentan Glucuronide + H2O => Bosentan + D-glucuronate + H+ | periplasm | - | - | -
BZ_GLC_GLCAASE: Benzoic Acid Glucuronide beta-glucuronidase | Benzoic Acid Glucuronide + H2O => benzoate + D-glucuronate + H+ | cytosol | - | 1033732.3.2842_56.peg or 1033732.3.409_56.peg or 1033732.3.834_56.peg | -
BZ_GLC_GLCAASEepp: Benzoic acid glucuronide beta-glucuronidase  extracellular, periplasmatic | Benzoic Acid Glucuronide + H2O => benzoate + D-glucuronate + H+ | periplasm | - | - | -
CARIBUP_S_GLCAASE: S-carboxy ibuprofen beta-glucuronidase | S-carboxy ibuprofen glucuronide + H2O => S-carboxy ibuprofen + D-glucuronate + H+ | cytosol | - | 1033732.3.2842_56.peg or 1033732.3.409_56.peg or 1033732.3.834_56.peg | -
CARIBUP_S_GLCAASEepp: S-carboxy ibuprofen beta-glucuronidase  extracellular, periplasmatic | S-carboxy ibuprofen glucuronide + H2O => S-carboxy ibuprofen + D-glucuronate + H+ | periplasm | - | - | -
CBZ_GLC_GLCAASE: Carbamazepine Glucuronide beta-glucuronidase | Carbamazepine Glucuronide + H2O => Carbamazepine + D-glucuronate | cytosol | - | 1033732.3.2842_56.peg or 1033732.3.409_56.peg or 1033732.3.834_56.peg | -
CBZ_GLC_GLCAASEepp: Carbamazepine Glucuronide beta-glucuronidase  extracellular, periplasmatic | Carbamazepine Glucuronide + H2O => Carbamazepine + D-glucuronate | periplasm | - | - | -
CD6168_GLC_GLCAASE: CD6168 Glucuronide beta-glucuronidase | CD6168 Glucuronide + H2O => CD6168 + D-glucuronate + 2 H+ | cytosol | - | 1033732.3.2842_56.peg or 1033732.3.409_56.peg or 1033732.3.834_56.peg | -
CD6168_GLC_GLCAASEepp: CD6168 Glucuronide beta-glucuronidase  extracellular, periplasmatic | CD6168 Glucuronide + H2O => CD6168 + D-glucuronate + 2 H+ | periplasm | - | - | -
CHLPHNCL_GLC_GLCAASE: Chloramphenicol 3-Glucuronide beta-glucuronidase | Chloramphenicol 3-Glucuronide + H2O => Chloramphenicol + D-glucuronate | cytosol | - | 1033732.3.2842_56.peg or 1033732.3.409_56.peg or 1033732.3.834_56.peg | -
CHLPHNCL_GLC_GLCAASEepp: Chloramphenicol 3-Glucuronide beta-glucuronidase  extracellular, periplasmatic | Chloramphenicol 3-Glucuronide + H2O => Chloramphenicol + D-glucuronate | periplasm | - | - | -
CLCXB_C_GLC_GLCAASE: Carboxycelecoxib Glucuronide beta-glucuronidase | Carboxycelecoxib Glucuronide + H2O => Carboxycelecoxib + D-glucuronate + H+ | cytosol | - | 1033732.3.2842_56.peg or 1033732.3.409_56.peg or 1033732.3.834_56.peg | -
CLCXB_C_GLC_GLCAASEepp: Carboxycelecoxib Glucuronide beta-glucuronidase  extracellular, periplasmatic | Carboxycelecoxib Glucuronide + H2O => Carboxycelecoxib + D-glucuronate + H+ | periplasm | - | - | -